# Chromatin organisation > nucleosome remodeling > SWI/SNF chromatin remodeling complexes > BAF-type modules

Organism: Beta vulgaris
Source: MapMan bin assignment (PLAZA 5.0)

Chromatin organisation > nucleosome remodeling > SWI/SNF chromatin remodeling complexes > BAF-type modules > component BRD (3):
EL10Ac9g21524, EL10Ac1g01923, EL10Ac4g07787

Chromatin organisation > nucleosome remodeling > SWI/SNF chromatin remodeling complexes > BAF-type modules > component BCL7B (2):
EL10Ac8g20172, EL10Ac4g07693

Chromatin organisation > nucleosome remodeling > SWI/SNF chromatin remodeling complexes > BAF-type modules > component GLTSCR (1):
EL10Ac3g05041

Identifier: 12.4.1.2
Parent bin: Chromatin organisation > nucleosome remodeling > SWI/SNF chromatin remodeling complexes
Child terms with annotated genes: Chromatin organisation > nucleosome remodeling > SWI/SNF chromatin remodeling complexes > BAF-type modules > component BRD (3); Chromatin organisation > nucleosome remodeling > SWI/SNF chromatin remodeling complexes > BAF-type modules > component BCL7B (2); Chromatin organisation > nucleosome remodeling > SWI/SNF chromatin remodeling complexes > BAF-type modules > component GLTSCR (1)
